Organism: Utricularia gibba
Source: MapMan bin assignment (PLAZA 5.0)

Subgroup 1 (4):
unitig_22.g5708 unitig_578.g16266 unitig_744.g24244 unitig_22.g5709

Subgroup 2 (1):
unitig_32.g11504

Subgroup 3 (1):
unitig_899.g14557

Plant-specific (4):
unitig_899.g15180, unitig_578.g16160, unitig_21.g20300, unitig_37.g12057

MapMan bin: Protein homeostasis > ubiquitin-proteasome system > ubiquitin-fold protein conjugation > ubiquitin conjugation (ubiquitylation) > ubiquitin-ligase E3 activities > RBR-type E3 ligase activities
Identifier: 19.2.2.1.4.4
Parent bin: Protein homeostasis > ubiquitin-proteasome system > ubiquitin-fold protein conjugation > ubiquitin conjugation (ubiquitylation) > ubiquitin-ligase E3 activities
Child terms with annotated genes: Protein homeostasis > ubiquitin-proteasome system > ubiquitin-fold protein conjugation > ubiquitin conjugation (ubiquitylation) > ubiquitin-ligase E3 activities > RBR-type E3 ligase activities > E3 ubiquitin ligase (RBR-Ariadne) (4); Protein homeostasis > ubiquitin-proteasome system > ubiquitin-fold protein conjugation > ubiquitin conjugation (ubiquitylation) > ubiquitin-ligase E3 activities > RBR-type E3 ligase activities > E3 ubiquitin ligase (ARA54) (1); Protein homeostasis > ubiquitin-proteasome system > ubiquitin-fold protein conjugation > ubiquitin conjugation (ubiquitylation) > ubiquitin-ligase E3 activities > RBR-type E3 ligase activities > E3 ubiquitin ligase (RBR-Helicase) (1); Protein homeostasis > ubiquitin-proteasome system > ubiquitin-fold protein conjugation > ubiquitin conjugation (ubiquitylation) > ubiquitin-ligase E3 activities > RBR-type E3 ligase activities > plant-specific E3 ubiquitin ligase (RSL/RFA) (4)
